Glutamine biosynthesis I

Organism: Nelumbo nucifera
Source: Plant Reactome R-NNU-1119293; GO: L-glutamine biosynthetic process (GO:1901704)

Inferred computationally, by protein orthology, from the curated rice pathway; names of forms and residue numbers follow that pathway's proteins.

Part of: Amino acid biosynthesis

Steps (the source gives no order):

1. Formation of L-Gln from L-Glu in cytosol
Reaction: NH3 + ATP + L-Glu → ADP + L-Gln + Pi
Compartment: cytosol
Catalyst: Homologues of glutamate-ammonia ligase, glutamine synthetase activity (EC 6.3.1.2)
Where:
  L-Glu = L-glutamate(1-)
  L-Gln = L-glutamine zwitterion
  Homologues of glutamate-ammonia ligase = any of NNU_20724-RA, NNU_17453-RA
Leads on, in another pathway, to: L-glutamine+2-oxaloglutarate+ 2 reduced ferredoxins->2 L-glutamate+2 oxidized ferredoxins (in Glutamate biosynthesis V); glutamate synthesis (NADH dependent) plastidic (in Glutamate biosynthesis IV)

2. Formation of L-Gln from L-Glu in plastid
Reaction: ATP + L-Glu + NH3 → ADP + L-Gln + Pi
Compartment: plastid stroma
Catalyst: NNU_06116-RA, glutamine synthetase activity (EC 6.3.1.2)
Leads on, in another pathway, to: Conversion of L-Gln to L-Glu catalyzed by NADH-GOGAT (in Ammonia assimilation cycle); Conversion of L-Gln to L-Glu catalyzed by Fd-GOGAT (in Ammonia assimilation cycle)

Members (3): NNU_06116-RA, NNU_17453-RA, NNU_20724-RA